# Fatty acid degradation - Flavobacterium collinsii
KEGG pathway fcs00071
Organism: Flavobacterium collinsii (Prokaryotes > Bacteria > Bacteroidota > Flavobacterium)
Projected from a reference pathway through KEGG orthologs, so not all of it need apply to this organism.
Class: Metabolism > Lipid metabolism

[beta-Oxidation (module M00087, partly present)]
1. Palmitoyl-CoA => trans-Hexadec-2-enoyl-CoA. Palmitoyl-CoA + FAD <=> trans-Hexadec-2-enoyl-CoA + FADH2 (R01279, EC 1.3.3.6). Catalysed by acyl-CoA oxidase: TRV642_3012.
2. trans-Hexadec-2-enoyl-CoA <=> (S)-3-Hydroxyhexadecanoyl-CoA. Reaction R04738. No gene is listed for this step.
3. (S)-3-Hydroxyhexadecanoyl-CoA <=> 3-Oxopalmitoyl-CoA. (S)-3-Hydroxyhexadecanoyl-CoA + NAD+ <=> 3-Oxopalmitoyl-CoA + NADH + H+ (R04737, EC 1.1.1.35). Catalysed by 3-hydroxyacyl-CoA dehydrogenase: fadN (TRV642_4440).
4. 3-Oxopalmitoyl-CoA <=> Tetradecanoyl-CoA + Acetyl-CoA. Tetradecanoyl-CoA + Acetyl-CoA <=> CoA + 3-Oxopalmitoyl-CoA (R03991, EC 2.3.1.16). Catalysed by acetyl-CoA acyltransferase: fadA (TRV642_4441).
5. Tetradecanoyl-CoA => trans-Tetradec-2-enoyl-CoA. Tetradecanoyl-CoA + FAD <=> trans-Tetradec-2-enoyl-CoA + FADH2 (R03990, EC 1.3.3.6). Catalysed by acyl-CoA oxidase: TRV642_3012.
6. trans-Tetradec-2-enoyl-CoA <=> (S)-3-Hydroxytetradecanoyl-CoA. Reaction R04740. No gene is listed for this step.
7. (S)-3-Hydroxytetradecanoyl-CoA <=> 3-Oxotetradecanoyl-CoA. (S)-3-Hydroxytetradecanoyl-CoA + NAD+ <=> 3-Oxotetradecanoyl-CoA + NADH (R04739, EC 1.1.1.35). Catalysed by 3-hydroxyacyl-CoA dehydrogenase: fadN.
8. 3-Oxotetradecanoyl-CoA <=> Lauroyl-CoA + Acetyl-CoA. Lauroyl-CoA + Acetyl-CoA <=> CoA + 3-Oxotetradecanoyl-CoA (R03858, EC 2.3.1.16). Catalysed by acetyl-CoA acyltransferase: fadA.
9. Lauroyl-CoA => 2-trans-Dodecenoyl-CoA. Lauroyl-CoA + FAD <=> 2-trans-Dodecenoyl-CoA + FADH2 (R03857, EC 1.3.3.6). Catalysed by acyl-CoA oxidase: TRV642_3012.
10. 2-trans-Dodecenoyl-CoA <=> (S)-3-Hydroxydodecanoyl-CoA. Reaction R04170. No gene is listed for this step.
11. (S)-3-Hydroxydodecanoyl-CoA <=> 3-Oxododecanoyl-CoA. (S)-3-Hydroxydodecanoyl-CoA + NAD+ <=> 3-Oxododecanoyl-CoA + NADH + H+ (R04741, EC 1.1.1.35). Catalysed by 3-hydroxyacyl-CoA dehydrogenase: fadN.
12. 3-Oxododecanoyl-CoA <=> Decanoyl-CoA + Acetyl-CoA. Decanoyl-CoA + Acetyl-CoA <=> CoA + 3-Oxododecanoyl-CoA (R04742, EC 2.3.1.16). Catalysed by acetyl-CoA acyltransferase: fadA.
13. Decanoyl-CoA => trans-Dec-2-enoyl-CoA. Decanoyl-CoA + FAD <=> trans-Dec-2-enoyl-CoA + FADH2 (R04754, EC 1.3.3.6). Catalysed by acyl-CoA oxidase: TRV642_3012.
14. trans-Dec-2-enoyl-CoA <=> (S)-Hydroxydecanoyl-CoA. Reaction R04744. No gene is listed for this step.
15. (S)-Hydroxydecanoyl-CoA <=> 3-Oxodecanoyl-CoA. (S)-Hydroxydecanoyl-CoA + NAD+ <=> 3-Oxodecanoyl-CoA + NADH + H+ (R04743, EC 1.1.1.35). Catalysed by 3-hydroxyacyl-CoA dehydrogenase: fadN.
16. 3-Oxodecanoyl-CoA <=> Octanoyl-CoA + Acetyl-CoA. Octanoyl-CoA + Acetyl-CoA <=> CoA + 3-Oxodecanoyl-CoA (R03778, EC 2.3.1.16). Catalysed by acetyl-CoA acyltransferase: fadA.
17. Octanoyl-CoA => trans-Oct-2-enoyl-CoA. Octanoyl-CoA + FAD <=> trans-Oct-2-enoyl-CoA + FADH2 (R03777, EC 1.3.3.6). Catalysed by acyl-CoA oxidase: TRV642_3012.
18. trans-Oct-2-enoyl-CoA <=> (S)-3-Hydroxyoctanoyl-CoA. Reaction R04746. No gene is listed for this step.
19. (S)-3-Hydroxyoctanoyl-CoA <=> 3-Oxooctanoyl-CoA. (S)-3-Hydroxyoctanoyl-CoA + NAD+ <=> 3-Oxooctanoyl-CoA + NADH + H+ (R04745, EC 1.1.1.35). Catalysed by 3-hydroxyacyl-CoA dehydrogenase: fadN.
20. 3-Oxooctanoyl-CoA <=> Hexanoyl-CoA + Acetyl-CoA. Hexanoyl-CoA + Acetyl-CoA <=> CoA + 3-Oxooctanoyl-CoA (R04747, EC 2.3.1.16). Catalysed by acetyl-CoA acyltransferase: fadA.
21. Hexanoyl-CoA => trans-Hex-2-enoyl-CoA. Hexanoyl-CoA + FAD <=> trans-Hex-2-enoyl-CoA + FADH2 (R04751, EC 1.3.3.6). Catalysed by acyl-CoA oxidase: TRV642_3012.
22. trans-Hex-2-enoyl-CoA <=> (S)-Hydroxyhexanoyl-CoA. Reaction R04749. No gene is listed for this step.
23. (S)-Hydroxyhexanoyl-CoA <=> 3-Oxohexanoyl-CoA. (S)-Hydroxyhexanoyl-CoA + NAD+ <=> 3-Oxohexanoyl-CoA + NADH + H+ (R04748, EC 1.1.1.35). Catalysed by 3-hydroxyacyl-CoA dehydrogenase: fadN.
24. 3-Oxohexanoyl-CoA <=> Butanoyl-CoA + Acetyl-CoA. Acetyl-CoA + Butanoyl-CoA <=> CoA + 3-Oxohexanoyl-CoA (R01177, EC 2.3.1.16, 2.3.1.9). Catalysed by acetyl-CoA C-acetyltransferase: fadI (TRV642_3051), phaA (TRV642_4291); acetyl-CoA acyltransferase: fadA.
25. Butanoyl-CoA => Crotonoyl-CoA. Butanoyl-CoA + FAD <=> FADH2 + Crotonoyl-CoA (R01175, EC 1.3.3.6). Catalysed by acyl-CoA oxidase: TRV642_3012.
26. Crotonoyl-CoA <=> (S)-3-Hydroxybutanoyl-CoA. Reaction R03026. No gene is listed for this step.
27. (S)-3-Hydroxybutanoyl-CoA <=> Acetoacetyl-CoA. (S)-3-Hydroxybutanoyl-CoA + NAD+ <=> Acetoacetyl-CoA + NADH + H+ (R01975, EC 1.1.1.35). Catalysed by 3-hydroxyacyl-CoA dehydrogenase: fadN.
28. Acetoacetyl-CoA <=> Acetyl-CoA. 2 Acetyl-CoA <=> CoA + Acetoacetyl-CoA (R00238, EC 2.3.1.16, 2.3.1.9). Catalysed by acetyl-CoA C-acetyltransferase: fadI, phaA; acetyl-CoA acyltransferase: fadA.

[Further reactions]
Hexadecanoic acid <=> Palmitoyl-CoA. ATP + Hexadecanoic acid + CoA <=> AMP + Palmitoyl-CoA + Diphosphate (R01280, EC 6.2.1.3). Catalysed by long-chain-fatty-acid---CoA ligase: TRV642_4407.
Glutaryl-CoA => Crotonoyl-CoA. Glutaryl-CoA + FAD <=> FADH2 + Crotonoyl-CoA + CO2 (R02487, EC 1.3.8.6). Catalysed by glutaryl-CoA dehydrogenase: TRV642_1270.
Aldehyde <=> Fatty acid. Aldehyde + NAD+ + H2O <=> Fatty acid + NADH + H+ (R00631, EC 1.2.1.3). Catalysed by aldehyde dehydrogenase (NAD+): aldH (TRV642_4391).

[Modules complete in this genome]
beta-Oxidation, acyl-CoA synthesis (M00086)
